A KEGG organism pathway
Organism: Saccharomyces eubayanus (Eukaryotes > Fungi > Ascomycetes > Saccharomycetes)
Projected from a reference pathway through KEGG orthologs, so not all of it need apply to this organism.

Genes
  DI49_1220: MSI1-like protein [K10752]
  DI49_1337: HAT2-like protein [K10752]
  DI49_0255: hypothetical protein [K06689; EC 2.3.2.23]
  DI49_1115: UBC4-like protein [K06689; EC 2.3.2.23]
  DI49_0508: SKP1-like protein [K03094]
  DI49_4391: UBP15-like protein [K11838; EC 3.4.19.12]
  DI49_1948: CKB1-like protein [K03115]
  DI49_4884: CKB2-like protein [K03115]
  DI49_5222: hypothetical protein [K11805]
  DI49_2492: IPI1-like protein [K14827]
  DI49_1202: SWD3-like protein [K14963]
  DI49_4422: RPD3-like protein [K06067; EC 3.5.1.98]

This pathway is Polycomb repressive complex - Saccharomyces eubayanus.
KEGG pathway seub03083
Class: Genetic Information Processing > Chromosome
